7-cyano-7-deazaguanine biosynthesis in Streptomyces violaceusniger Tu 4113

Class: Purine metabolism. Proteins placed by automatic annotation (unreviewed entries).

Member: 6-carboxytetrahydropterin synthase (EC 4.1.2.50). Genes: Strvi_6707 (G2P892)
  7,8-dihydroneopterin 3'-triphosphate + H2O = 6-carboxy-5,6,7,8-tetrahydropterin + triphosphate + acetaldehyde + 2 H(+) [RHEA:27966]
